A KEGG organism pathway
Organism: Klebsiella pasteurii (Prokaryotes > Bacteria > Enterobacteria > Klebsiella)
Derived from the reference map by orthology, which does not show that the pathway is active here.

## Reactions
D-Fructose 6-phosphate <=> D-Mannose 6-phosphate. D-Mannose 6-phosphate <=> D-Fructose 6-phosphate (R00772, EC 5.3.1.8). Catalysed by mannose-6-phosphate isomerase: manA (LUW96_22645).
D-Fructose => D-Fructose 6-phosphate. ATP + D-Fructose <=> ADP + D-Fructose 6-phosphate (R00760, EC 2.7.1.4). Catalysed by fructokinase: LUW96_00885, LUW96_06090, mak (LUW96_12685), LUW96_14185, LUW96_21575.
D-Fructose 6-phosphate => D-Fructose 1,6-bisphosphate. ATP + D-Fructose 6-phosphate <=> ADP + D-Fructose 1,6-bisphosphate (R00756, EC 2.7.1.11). Catalysed by 6-phosphofructokinase 1: LUW96_06985, pfkA (LUW96_07175); 6-phosphofructokinase 2: pfkB (LUW96_23585).
D-Fructose 1,6-bisphosphate => D-Fructose 6-phosphate. D-Fructose 1,6-bisphosphate + H2O <=> D-Fructose 6-phosphate + Orthophosphate (R00762, EC 3.1.3.11). Catalysed by fructose-1,6-bisphosphatase II: glpX (LUW96_05980); fructose-1,6-bisphosphatase I: fbp (LUW96_09295).
D-Fructose 1,6-bisphosphate <=> D-Glyceraldehyde 3-phosphate. D-Fructose 1,6-bisphosphate <=> Glycerone phosphate + D-Glyceraldehyde 3-phosphate (R01068, EC 4.1.2.13). Catalysed by fructose-bisphosphate aldolase, class II: fbaA (LUW96_02465), LUW96_06095, LUW96_06100, LUW96_07000; fructose-bisphosphate aldolase, class I: fbaB (LUW96_26040).
D-Glyceraldehyde 3-phosphate <=> Glycerone phosphate (R01015, EC 5.3.1.1). Catalysed by triosephosphate isomerase (TIM): tpiA (LUW96_06000).
D-Fructose 1-phosphate <=> Glycerone phosphate + D-Glyceraldehyde (R02568, EC 4.1.2.13). Catalysed by fructose-bisphosphate aldolase, class II: fbaA, LUW96_06095, LUW96_06100, LUW96_07000; fructose-bisphosphate aldolase, class I: fbaB.
D-Fructose 1-phosphate => D-Fructose 1,6-bisphosphate. ATP + D-Fructose 1-phosphate <=> ADP + D-Fructose 1,6-bisphosphate (R13203, EC 2.7.1.56). Catalysed by 1-phosphofructokinase: fruK (LUW96_26565).
D-Fructose => D-Fructose 1-phosphate. Protein N(pi)-phospho-L-histidine + D-Fructose <=> Protein histidine + D-Fructose 1-phosphate (R03232, EC 2.7.1.202). Catalysed by fructose PTS system EIIA component: LUW96_06115; fructose PTS system EIIB component: LUW96_06110; fructose PTS system EIIBC or EIIC component: LUW96_03405, LUW96_06105, fruA (LUW96_26560).
D-Mannose => D-Mannose 6-phosphate. Protein N(pi)-phospho-L-histidine + D-Mannose <=> Protein histidine + D-Mannose 6-phosphate (R02630, EC 2.7.1.191). Catalysed by mannose PTS system EIIA component: LUW96_06975, LUW96_14350; mannose PTS system EIIAB component: manX (LUW96_24265); mannose PTS system EIIC component: manY (LUW96_24270); mannose PTS system EIID component: LUW96_24275.
L-Rhamnose <=> L-Rhamnulose (R02437, EC 5.3.1.14). Catalysed by L-rhamnose isomerase: rhaA (LUW96_07120).
L-Rhamnulose => L-Rhamnulose 1-phosphate. ATP + L-Rhamnulose <=> ADP + L-Rhamnulose 1-phosphate (R03014, EC 2.7.1.5). Catalysed by rhamnulokinase: rhaB (LUW96_07125).
L-Rhamnulose 1-phosphate => (S)-Lactaldehyde + Glycerone phosphate. L-Rhamnulose 1-phosphate <=> Glycerone phosphate + (S)-Lactaldehyde (R02263, EC 4.1.2.19). Catalysed by rhamnulose-1-phosphate aldolase: rhaD (LUW96_07115).
L-Rhamnonate => 2-Dehydro-3-deoxy-L-rhamnonate. L-Rhamnonate <=> 2-Dehydro-3-deoxy-L-rhamnonate + H2O (R03774, EC 4.2.1.90). Catalysed by L-rhamnonate dehydratase: rhmD (LUW96_26835).
2-Dehydro-3-deoxy-L-rhamnonate => (S)-Lactaldehyde. 2-Dehydro-3-deoxy-L-rhamnonate <=> (S)-Lactaldehyde + Pyruvate (R02261, EC 4.1.2.53). Catalysed by 2-dehydro-3-deoxy-L-rhamnonate aldolase: yfaU (LUW96_26825).
D-Sorbitol <=> D-Fructose. D-Sorbitol + NAD+ <=> D-Fructose + NADH + H+ (R00875, EC 1.1.1.14). Catalysed by L-iditol 2-dehydrogenase: LUW96_18390.
alpha-D-Glucose <=> D-Fructose (R00878, EC 5.3.1.5). Catalysed by xylose isomerase: xylA (LUW96_05560).
D-Sorbitol => Sorbitol 6-phosphate. Protein N(pi)-phospho-L-histidine + D-Sorbitol <=> Protein histidine + Sorbitol 6-phosphate (R05820, EC 2.7.1.198). Catalysed by glucitol/sorbitol PTS system EIIA component: srlB (LUW96_00700); glucitol/sorbitol PTS system EIIB component: LUW96_00695; glucitol/sorbitol PTS system EIIC component: srlA (LUW96_00690).
Sorbitol 6-phosphate <=> Sorbose 1-phosphate. Sorbitol 6-phosphate + NADP+ <=> Sorbose 1-phosphate + NADPH + H+ (R03234, EC 1.1.1.-). Catalysed by L-sorbose 1-phosphate reductase: sorE (LUW96_08245).
Sorbitol 6-phosphate <=> D-Fructose 6-phosphate. Sorbitol 6-phosphate + NAD+ <=> D-Fructose 6-phosphate + NADH + H+ (R07133, EC 1.1.1.140). Catalysed by sorbitol-6-phosphate 2-dehydrogenase: srlD (LUW96_00705), LUW96_08270.
L-Fucose <=> L-Fuculose (R03163, EC 5.3.1.25, 5.3.1.3). Catalysed by L-fucose/D-arabinose isomerase: fucI (LUW96_01360).
L-Fuculose => L-Fuculose 1-phosphate. ATP + L-Fuculose <=> ADP + L-Fuculose 1-phosphate (R03241, EC 2.7.1.51). Catalysed by L-fuculokinase: fucK (LUW96_01365).
L-Fuculose 1-phosphate => (S)-Lactaldehyde + Glycerone phosphate. L-Fuculose 1-phosphate <=> Glycerone phosphate + (S)-Lactaldehyde (R02262, EC 4.1.2.17). Catalysed by L-fuculose-phosphate aldolase: fucA (LUW96_01350).
D-Allose => D-Allose 6-phosphate. ATP + D-Allose <=> ADP + D-Allose 6-phosphate (R03576, EC 2.7.1.55). Catalysed by allose kinase: alsK (LUW96_08635).
D-Allose 6-phosphate <=> D-Allulose 6-phosphate (R09030, EC 5.3.1.6). Catalysed by ribose 5-phosphate isomerase B: rpiB (LUW96_08665).
D-Allulose 6-phosphate <=> D-Fructose 6-phosphate (R09031, EC 5.1.3.-). Catalysed by D-allulose-6-phosphate 3-epimerase: rpe (LUW96_08640).
L-Sorbose => Sorbose 1-phosphate. Protein N(pi)-phospho-L-histidine + L-Sorbose <=> Protein histidine + Sorbose 1-phosphate (R04076, EC 2.7.1.206). Catalysed by sorbose PTS system EIIA component: LUW96_08265; sorbose PTS system EIIB component: LUW96_08260; sorbose PTS system EIIC component: LUW96_08255; sorbose PTS system EIID component: LUW96_08250.
alpha-L-Fucopyranose <=> beta-L-Fucopyranose (R10764, EC 5.1.3.29). Catalysed by L-fucose mutarotase: fucU (LUW96_01370), LUW96_12125.
D-Mannitol 1-phosphate <=> D-Fructose 6-phosphate. D-Mannitol 1-phosphate + NAD+ <=> D-Fructose 6-phosphate + NADH + H+ (R00758, EC 1.1.1.17). Catalysed by mannitol-1-phosphate 5-dehydrogenase: mtlD (LUW96_05705).
Mannitol <=> D-Fructose. Mannitol + NAD+ <=> D-Fructose + NADH + H+ (R00868, EC 1.1.1.11). Catalysed by D-arabinitol 4-dehydrogenase: LUW96_26015.
D-Mannitol 1-phosphate <=> Mannitol. D-Mannitol 1-phosphate + H2O <=> Mannitol + Orthophosphate (R02167, EC 3.1.3.22). Catalysed by mannitol-1-/sugar-/sorbitol-6-phosphatase: LUW96_27055; mannitol-1-/sugar-/sorbitol-6-/2-deoxyglucose-6-phosphatase: hxpB (LUW96_18620), LUW96_26000.
Mannitol => D-Mannitol 1-phosphate. Protein N(pi)-phospho-L-histidine + Mannitol <=> Protein histidine + D-Mannitol 1-phosphate (R02704, EC 2.7.1.197). Catalysed by mannitol PTS system EIIA component: LUW96_23990; mannitol PTS system EIICBA or EIICB component: LUW96_05700.

The pathway described above: Fructose and mannose metabolism - Klebsiella pasteurii
KEGG pathway kpas00051
Class: Metabolism > Carbohydrate metabolism
